Purine metabolism - Streptomyces platensis
KEGG pathway spla00230
Organism: Streptomyces platensis (Prokaryotes > Bacteria > Actinomycetota > Streptomyces)
Genes are placed on KEGG's reference pathway by orthology. The organism may not use every step.
Only part of this genome's gene assignments is listed here.
Class: Metabolism > Nucleotide metabolism

[De novo purine biosynthesis, PRPP + glutamine => IMP (module M00048, complete in this genome)]
Step 1: 5-Phospho-alpha-D-ribose 1-diphosphate + L-Glutamine => 5-Phosphoribosylamine. 5-Phosphoribosylamine + Diphosphate + L-Glutamate <=> L-Glutamine + 5-Phospho-alpha-D-ribose 1-diphosphate + H2O (R01072, EC 2.4.2.14). Catalysed by amidophosphoribosyltransferase: CP981_18400.
Step 2: 5-Phosphoribosylamine => 5'-Phosphoribosylglycinamide. ATP + 5-Phosphoribosylamine + Glycine <=> ADP + Orthophosphate + 5'-Phosphoribosylglycinamide (R04144, EC 6.3.4.13). Catalysed by phosphoribosylamine---glycine ligase: purD (CP981_18490).
Step 3: 5'-Phosphoribosylglycinamide => 5'-Phosphoribosyl-N-formylglycinamide. 10-Formyltetrahydrofolate + 5'-Phosphoribosylglycinamide <=> Tetrahydrofolate + 5'-Phosphoribosyl-N-formylglycinamide (R04325, EC 2.1.2.2). Catalysed by phosphoribosylglycinamide formyltransferase 1: CP981_23880.
Step 4: 5'-Phosphoribosyl-N-formylglycinamide => 2-(Formamido)-N1-(5'-phosphoribosyl)acetamidine. ATP + 5'-Phosphoribosyl-N-formylglycinamide + L-Glutamine + H2O <=> ADP + Orthophosphate + 2-(Formamido)-N1-(5'-phosphoribosyl)acetamidine + L-Glutamate (R04463, EC 6.3.5.3). Catalysed by phosphoribosylformylglycinamidine synthase subunit PurS: purS (CP981_18430); phosphoribosylformylglycinamidine synthase subunit PurQ / glutaminase: purQ (CP981_18425); phosphoribosylformylglycinamidine synthase subunit PurL: purL (CP981_18420).
Step 5: 2-(Formamido)-N1-(5'-phosphoribosyl)acetamidine => Aminoimidazole ribotide. ATP + 2-(Formamido)-N1-(5'-phosphoribosyl)acetamidine <=> ADP + Orthophosphate + Aminoimidazole ribotide (R04208, EC 6.3.3.1). Catalysed by phosphoribosylformylglycinamidine cyclo-ligase: CP981_18395.
Step 6: Aminoimidazole ribotide => 5-Carboxyamino-1-(5-phospho-D-ribosyl)imidazole. ATP + Aminoimidazole ribotide + HCO3- <=> ADP + Orthophosphate + 5-Carboxyamino-1-(5-phospho-D-ribosyl)imidazole (R07404, EC 6.3.4.18). Catalysed by 5-(carboxyamino)imidazole ribonucleotide synthase: CP981_15495.
Step 7: 5-Carboxyamino-1-(5-phospho-D-ribosyl)imidazole <=> 1-(5-Phospho-D-ribosyl)-5-amino-4-imidazolecarboxylate (R07405, EC 5.4.99.18). Catalysed by 5-(carboxyamino)imidazole ribonucleotide mutase: purE (CP981_15490).
Step 8: 1-(5-Phospho-D-ribosyl)-5-amino-4-imidazolecarboxylate <=> 1-(5'-Phosphoribosyl)-5-amino-4-(N-succinocarboxamide)-imidazole. ATP + 1-(5-Phospho-D-ribosyl)-5-amino-4-imidazolecarboxylate + L-Aspartate <=> ADP + Orthophosphate + 1-(5'-Phosphoribosyl)-5-amino-4-(N-succinocarboxamide)-imidazole (R04591, EC 6.3.2.6). Catalysed by phosphoribosylaminoimidazole-succinocarboxamide synthase: CP981_13805, CP981_18475.
Step 9: 1-(5'-Phosphoribosyl)-5-amino-4-(N-succinocarboxamide)-imidazole <=> 1-(5'-Phosphoribosyl)-5-amino-4-imidazolecarboxamide. 1-(5'-Phosphoribosyl)-5-amino-4-(N-succinocarboxamide)-imidazole <=> Fumarate + 1-(5'-Phosphoribosyl)-5-amino-4-imidazolecarboxamide (R04559, EC 4.3.2.2). Catalysed by adenylosuccinate lyase: CP981_35140.
Step 10: 1-(5'-Phosphoribosyl)-5-amino-4-imidazolecarboxamide => 1-(5'-Phosphoribosyl)-5-formamido-4-imidazolecarboxamide. 10-Formyltetrahydrofolate + 1-(5'-Phosphoribosyl)-5-amino-4-imidazolecarboxamide <=> Tetrahydrofolate + 1-(5'-Phosphoribosyl)-5-formamido-4-imidazolecarboxamide (R04560, EC 2.1.2.3). Catalysed by phosphoribosylaminoimidazolecarboxamide formyltransferase / IMP cyclohydrolase: purH (CP981_23885).
Step 11: 1-(5'-Phosphoribosyl)-5-formamido-4-imidazolecarboxamide <=> IMP. IMP + H2O <=> 1-(5'-Phosphoribosyl)-5-formamido-4-imidazolecarboxamide (R01127, EC 3.5.4.10). Catalysed by phosphoribosylaminoimidazolecarboxamide formyltransferase / IMP cyclohydrolase: purH.

[Purine degradation, xanthine => urea (module M00546, complete in this genome)]
Step 1: Xanthine => Urate. Xanthine + NAD+ + H2O <=> Urate + NADH + H+ (R02103, EC 1.17.1.4). Catalysed by xanthine dehydrogenase YagR molybdenum-binding subunit: CP981_30300, CP981_33900, CP981_36360; xanthine dehydrogenase YagS FAD-binding subunit: CP981_30295, CP981_33895, CP981_36355; xanthine dehydrogenase YagT iron-sulfur-binding subunit: CP981_30290.
Step 2: Urate => 5-Hydroxyisourate. Urate + Oxygen + H2O <=> 5-Hydroxyisourate + Hydrogen peroxide (R02106, EC 1.7.3.3). Catalysed by urate oxidase: pucL (CP981_30710). Alternatively: Urate + NADH + H+ + Oxygen <=> 5-Hydroxyisourate + NAD+ + H2O (R09514, EC 1.14.13.113). Catalysed by FAD-dependent urate hydroxylase: CP981_17740.
Step 3: 5-Hydroxyisourate => 5-Hydroxy-2-oxo-4-ureido-2,5-dihydro-1H-imidazole-5-carboxylate. 5-Hydroxyisourate + H2O <=> 5-Hydroxy-2-oxo-4-ureido-2,5-dihydro-1H-imidazole-5-carboxylate (R06601, EC 3.5.2.17). Catalysed by 5-hydroxyisourate hydrolase: CP981_30705.
Step 4: 5-Hydroxy-2-oxo-4-ureido-2,5-dihydro-1H-imidazole-5-carboxylate => (S)-Allantoin. 5-Hydroxy-2-oxo-4-ureido-2,5-dihydro-1H-imidazole-5-carboxylate <=> (S)-Allantoin + CO2 (R06604, EC 4.1.1.97). Catalysed by 2-oxo-4-hydroxy-4-carboxy-5-ureidoimidazoline decarboxylase: CP981_24250, uraD (CP981_30700).
Step 5: (S)-Allantoin <=> Allantoate. (S)-Allantoin + H2O <=> Allantoate (R02425, EC 3.5.2.5). Catalysed by allantoinase: allB (CP981_30810).
Step 6: Allantoate <=> Urea. Allantoate + H2O <=> (S)-Ureidoglycolate + Urea (R02422, EC 3.5.3.4). Catalysed by allantoicase: alc (CP981_13545).

[Adenine ribonucleotide degradation, AMP => Urate (module M00958, complete in this genome)]
Step 1: AMP => IMP. Reaction R00181.
Step 2: IMP => Inosine. IMP + H2O <=> Inosine + Orthophosphate (R01126, EC 3.1.3.5). Catalysed by 5'-nucleotidase: CP981_07505, CP981_22795; 5'-nucleotidase: CP981_14530.
Step 3: From the substrate of step 1: AMP => Adenosine. AMP + H2O <=> Adenosine + Orthophosphate (R00183, EC 3.1.3.5). Catalysed by 5'-nucleotidase: CP981_07505, CP981_22795; 5'-nucleotidase: CP981_14530.
Step 4: Adenosine => Inosine. Adenosine + H2O <=> Inosine + Ammonia (R01560, EC 3.5.4.4). Catalysed by adenosine deaminase: CP981_17460, CP981_24475; purine-nucleoside/S-methyl-5'-thioadenosine phosphorylase / adenosine deaminase: pgeF (CP981_10310).
Step 5: Inosine <=> Hypoxanthine. Inosine + Orthophosphate <=> Hypoxanthine + alpha-D-Ribose 1-phosphate (R01863, EC 2.4.2.1). Catalysed by purine-nucleoside phosphorylase: CP981_24555; purine-nucleoside/S-methyl-5'-thioadenosine phosphorylase / adenosine deaminase: pgeF.
Step 6: Hypoxanthine => Xanthine. Hypoxanthine + NAD+ + H2O <=> Xanthine + NADH + H+ (R01768, EC 1.17.1.4). Catalysed by xanthine dehydrogenase YagR molybdenum-binding subunit: CP981_30300, CP981_33900, CP981_36360; xanthine dehydrogenase YagS FAD-binding subunit: CP981_30295, CP981_33895, CP981_36355; xanthine dehydrogenase YagT iron-sulfur-binding subunit: CP981_30290.
Step 7: Xanthine => Urate. Reaction R02103 (CP981_30300, CP981_33900, CP981_36360, CP981_30295, CP981_33895, CP981_36355, CP981_30290), as in step 1 of module M00546.

[Guanine ribonucleotide biosynthesis, IMP => GDP,GTP (module M00050, complete in this genome)]
Step 1: IMP => Xanthosine 5'-phosphate. IMP + NAD+ + H2O <=> Xanthosine 5'-phosphate + NADH + H+ (R01130, EC 1.1.1.205). Catalysed by IMP dehydrogenase: CP981_17030, guaB (CP981_17035).
Step 2: Xanthosine 5'-phosphate => GMP. ATP + Xanthosine 5'-phosphate + Ammonia <=> AMP + Diphosphate + GMP (R01230, EC 6.3.5.2). Catalysed by GMP synthase (glutamine-hydrolysing): CP981_23690. Alternatively: ATP + Xanthosine 5'-phosphate + L-Glutamine + H2O <=> AMP + Diphosphate + GMP + L-Glutamate (R01231, EC 6.3.5.2). Catalysed by GMP synthase (glutamine-hydrolysing): CP981_23690.
Step 3: GMP <=> GDP. ATP + GMP <=> ADP + GDP (R00332, EC 2.7.4.8). Catalysed by guanylate kinase: CP981_07035.
Step 4: GDP <=> GTP. ATP + GDP <=> ADP + GTP (R00330, EC 2.7.4.6). Catalysed by nucleoside-diphosphate kinase: CP981_13385.

[Adenine ribonucleotide biosynthesis, IMP => ADP,ATP (module M00049, complete in this genome)]
Step 1: IMP => N6-(1,2-Dicarboxyethyl)-AMP. GTP + IMP + L-Aspartate <=> GDP + Orthophosphate + N6-(1,2-Dicarboxyethyl)-AMP (R01135, EC 6.3.4.4). Catalysed by adenylosuccinate synthase: CP981_18540.
Step 2: N6-(1,2-Dicarboxyethyl)-AMP => AMP. N6-(1,2-Dicarboxyethyl)-AMP <=> Fumarate + AMP (R01083, EC 4.3.2.2). Catalysed by adenylosuccinate lyase: CP981_35140.
Step 3: AMP <=> ADP. ATP + AMP <=> 2 ADP (R00127, EC 2.7.4.3). Catalysed by adenylate kinase: CP981_17260.
Step 4: ADP <=> ATP. ATP + NDP <=> ADP + Nucleoside triphosphate (R00331, EC 2.7.4.6). Catalysed by nucleoside-diphosphate kinase: CP981_13385.

[Deoxyribonucleotide biosynthesis, ADP/GDP/CDP/UDP => dATP/dGTP/dCTP/dUTP (module M00053, complete in this genome)]
Step 1: ADP => dADP. dADP + Thioredoxin disulfide + H2O <=> Thioredoxin + ADP (R02017, EC 1.17.4.1). Catalysed by ribonucleoside-diphosphate reductase alpha chain: CP981_25985, CP981_28670; ribonucleoside-diphosphate reductase beta chain: CP981_25980.
Step 2: dADP <=> dATP. ATP + dADP <=> ADP + dATP (R01137, EC 2.7.4.6). Catalysed by nucleoside-diphosphate kinase: CP981_13385.
Step 3: New starting compound: GDP => dGDP. dGDP + Thioredoxin disulfide + H2O <=> GDP + Thioredoxin (R02019, EC 1.17.4.1). Catalysed by ribonucleoside-diphosphate reductase alpha chain: CP981_25985, CP981_28670; ribonucleoside-diphosphate reductase beta chain: CP981_25980.
Step 4: dGDP <=> dGTP. ATP + dGDP <=> ADP + dGTP (R01857, EC 2.7.4.6). Catalysed by nucleoside-diphosphate kinase: CP981_13385.
Step 5: New starting compound: CDP => dCDP. dCDP + Thioredoxin disulfide + H2O <=> Thioredoxin + CDP (R02024, EC 1.17.4.1). Catalysed by ribonucleoside-diphosphate reductase alpha chain: CP981_25985, CP981_28670; ribonucleoside-diphosphate reductase beta chain: CP981_25980.
Step 6: dCDP => dCTP. ATP + dCDP <=> ADP + dCTP (R02326, EC 2.7.4.6). Catalysed by nucleoside-diphosphate kinase: CP981_13385.
Step 7: New starting compound: UDP => dUDP. dUDP + Thioredoxin disulfide + H2O <=> Thioredoxin + UDP (R02018, EC 1.17.4.1). Catalysed by ribonucleoside-diphosphate reductase alpha chain: CP981_25985, CP981_28670; ribonucleoside-diphosphate reductase beta chain: CP981_25980.
Step 8: dUDP => dUTP. ATP + dUDP <=> ADP + dUTP (R02331, EC 2.7.4.6). Catalysed by nucleoside-diphosphate kinase: CP981_13385.

[Guanine ribonucleotide degradation, GMP => Urate (module M00959, complete in this genome)]
Step 1: GMP => Guanosine. GMP + H2O <=> Guanosine + Orthophosphate (R01227, EC 3.1.3.5). Catalysed by 5'-nucleotidase: CP981_07505, CP981_22795; 5'-nucleotidase: CP981_14530.
Step 2: Guanosine <=> Guanine. Guanosine + Orthophosphate <=> Guanine + alpha-D-Ribose 1-phosphate (R02147, EC 2.4.2.1). Catalysed by purine-nucleoside phosphorylase: CP981_24555; purine-nucleoside/S-methyl-5'-thioadenosine phosphorylase / adenosine deaminase: pgeF.
Step 3: Guanine => Xanthine. Guanine + H2O <=> Xanthine + Ammonia (R01676, EC 3.5.4.3). Catalysed by guanine deaminase: CP981_05625.
Step 4: Xanthine => Urate. Reaction R02103 (CP981_30300, CP981_33900, CP981_36360, CP981_30295, CP981_33895, CP981_36355, CP981_30290), as in step 1 of module M00546.

[Further reactions]
  D-Ribose 5-phosphate => 5-Phospho-alpha-D-ribose 1-diphosphate. ATP + D-Ribose 5-phosphate <=> AMP + 5-Phospho-alpha-D-ribose 1-diphosphate (R01049, EC 2.7.6.1). Catalysed by ribose-phosphate pyrophosphokinase: CP981_15865.
  1-(5'-Phosphoribosyl)-5-amino-4-imidazolecarboxamide <=> 5-Amino-4-imidazolecarboxyamide. 1-(5'-Phosphoribosyl)-5-amino-4-imidazolecarboxamide + Diphosphate <=> 5-Amino-4-imidazolecarboxyamide + 5-Phospho-alpha-D-ribose 1-diphosphate (R04378, EC 2.4.2.7). Catalysed by adenine phosphoribosyltransferase: CP981_07215.
  Adenine => Hypoxanthine. Adenine + H2O <=> Hypoxanthine + Ammonia (R01244, EC 3.5.4.2). Catalysed by adenine deaminase: CP981_12595.
  Hypoxanthine => IMP. IMP + Diphosphate <=> Hypoxanthine + 5-Phospho-alpha-D-ribose 1-diphosphate (R01132, EC 2.4.2.8). Catalysed by hypoxanthine phosphoribosyltransferase: hpt (CP981_22020).
  Adenine <=> Deoxyadenosine. Deoxyadenosine + Orthophosphate <=> Adenine + 2-Deoxy-D-ribose 1-phosphate (R02557, EC 2.4.2.1). Catalysed by purine-nucleoside phosphorylase: CP981_24555.
  dAMP <=> dADP. ATP + dAMP <=> ADP + dADP (R01547, EC 2.7.4.3). Catalysed by adenylate kinase: CP981_17260.
  dAMP <=> Deoxyadenosine. dAMP + H2O <=> Deoxyadenosine + Orthophosphate (R02088, EC 3.1.3.5). Catalysed by 5'-nucleotidase: CP981_07505, CP981_22795; 5'-nucleotidase: CP981_14530.
  Deoxyadenosine => Deoxyinosine. Deoxyadenosine + H2O <=> Deoxyinosine + Ammonia (R02556, EC 3.5.4.4). Catalysed by adenosine deaminase: CP981_17460, CP981_24475.
  Deoxyinosine <=> Hypoxanthine. Deoxyinosine + Orthophosphate <=> Hypoxanthine + 2-Deoxy-D-ribose 1-phosphate (R02748, EC 2.4.2.1). Catalysed by purine-nucleoside phosphorylase: CP981_24555.
  AMP <=> Adenine. AMP + Diphosphate <=> Adenine + 5-Phospho-alpha-D-ribose 1-diphosphate (R00190, EC 2.4.2.7). Catalysed by adenine phosphoribosyltransferase: CP981_07215.
  Inosine => Hypoxanthine. Inosine + H2O <=> Hypoxanthine + D-Ribose (R01770, EC 3.2.2.2). Catalysed by inosine/uridine nucleosidase: CP981_34160, CP981_36425.
  Adenosine <=> AMP. ATP + Adenosine <=> ADP + AMP (R00185, EC 2.7.1.20). Catalysed by adenosine kinase: CP981_10685.
  Adenosine <=> Adenine. Adenosine + Orthophosphate <=> Adenine + alpha-D-Ribose 1-phosphate (R01561, EC 2.4.2.1). Catalysed by purine-nucleoside phosphorylase: CP981_24555; purine-nucleoside/S-methyl-5'-thioadenosine phosphorylase / adenosine deaminase: pgeF.
  Xanthine => Xanthosine 5'-phosphate. Xanthosine 5'-phosphate + Diphosphate <=> Xanthine + 5-Phospho-alpha-D-ribose 1-diphosphate (R02142, EC 2.4.2.8). Catalysed by hypoxanthine phosphoribosyltransferase: hpt.
  Xanthosine 5'-phosphate => Xanthosine. Xanthosine 5'-phosphate + H2O <=> Xanthosine + Orthophosphate (R02719, EC 3.1.3.5). Catalysed by 5'-nucleotidase: CP981_07505, CP981_22795; 5'-nucleotidase: CP981_14530.
  Xanthosine <=> Xanthine. Xanthosine + Orthophosphate <=> Xanthine + alpha-D-Ribose 1-phosphate (R02297, EC 2.4.2.1). Catalysed by purine-nucleoside phosphorylase: CP981_24555.
  (S)-Allantoin <=> (R)(-)-Allantoin (R03925, EC 5.1.99.3). Catalysed by allantoin racemase: CP981_30800.
  Urea => HCO3- + Ammonia. Urea + 2 H2O <=> HCO3- + 2 Ammonia (R13420, EC 3.5.1.5). Catalysed by urease subunit alpha: ureC (CP981_01600), CP981_27490, CP981_35440; urease subunit beta: CP981_35435; urease subunit gamma: CP981_35430; urease subunit gamma/beta: CP981_01595, ureA (CP981_27485).
  ADP => P1,P4-Bis(5'-adenosyl)tetraphosphate. ADP + ATP <=> Orthophosphate + P1,P4-Bis(5'-adenosyl)tetraphosphate (R00126, EC 2.7.7.53). Catalysed by ATP adenylyltransferase: CP981_07305.
  ATP => 3',5'-Cyclic AMP. ATP <=> 3',5'-Cyclic AMP + Diphosphate (R00089, EC 4.6.1.1). Catalysed by adenylate cyclase: CP981_24630.
  GMP => IMP. IMP + Ammonia + NADP+ <=> GMP + NADPH + H+ (R01134, EC 1.7.1.7). Catalysed by GMP reductase: CP981_06975.
  Guanine => GMP. GMP + Diphosphate <=> Guanine + 5-Phospho-alpha-D-ribose 1-diphosphate (R01229, EC 2.4.2.8). Catalysed by hypoxanthine phosphoribosyltransferase: hpt.
  dGTP => dGMP. dGTP + H2O <=> dGMP + Diphosphate (R01855, EC 3.6.1.-). Catalysed by XTP/dITP diphosphohydrolase: rdgB (CP981_14705).
  dGMP <=> Deoxyguanosine. dGMP + H2O <=> Deoxyguanosine + Orthophosphate (R01968, EC 3.1.3.5). Catalysed by 5'-nucleotidase: CP981_07505, CP981_22795; 5'-nucleotidase: CP981_14530.
  dGMP <=> dGDP. ATP + dGMP <=> ADP + dGDP (R02090, EC 2.7.4.8). Catalysed by guanylate kinase: CP981_07035.
  N6-Succino-2-amino-2'-deoxyadenylate => dZMP. N6-Succino-2-amino-2'-deoxyadenylate <=> dZMP + Fumarate (R12851, EC 4.3.2.2). Catalysed by adenylosuccinate lyase: CP981_35140.
  dZMP => dZDP. dZMP + ATP <=> dZDP + ADP (R12852, EC 2.7.4.8). Catalysed by guanylate kinase: CP981_07035.
  dZDP => dZTP. dZDP + ATP <=> dZTP + ADP (R12853, EC 2.7.4.6). Catalysed by nucleoside-diphosphate kinase: CP981_13385.
  Deoxyguanosine <=> Guanine. Deoxyguanosine + Orthophosphate <=> Guanine + 2-Deoxy-D-ribose 1-phosphate (R01969, EC 2.4.2.1). Catalysed by purine-nucleoside phosphorylase: CP981_24555.
  dGTP => Deoxyguanosine. dGTP + H2O <=> Deoxyguanosine + Triphosphate (R01856, EC 3.1.5.1). Catalysed by dGTPase: CP981_12585, dgt (CP981_27075).
  GTP => Guanosine 3'-diphosphate 5'-triphosphate. ATP + GTP <=> AMP + Guanosine 3'-diphosphate 5'-triphosphate (R00429, EC 2.7.6.5). Catalysed by GTP diphosphokinase / guanosine-3',5'-bis(diphosphate) 3'-diphosphatase: CP981_07210, CP981_28615.
  Guanosine 3'-diphosphate 5'-triphosphate <=> Guanosine 3',5'-bis(diphosphate). Guanosine 3'-diphosphate 5'-triphosphate + H2O <=> Guanosine 3',5'-bis(diphosphate) + Orthophosphate (R03409, EC 3.6.1.11, 3.6.1.40). Catalysed by exopolyphosphatase / guanosine-5'-triphosphate,3'-diphosphate pyrophosphatase: CP981_15750, CP981_22295.
  Guanosine 3',5'-bis(diphosphate) <=> GDP. Guanosine 3',5'-bis(diphosphate) + H2O <=> GDP + Diphosphate (R00336, EC 3.1.7.2). Catalysed by GTP diphosphokinase / guanosine-3',5'-bis(diphosphate) 3'-diphosphatase: CP981_07210, CP981_28615.
  GTP => 3',5'-Cyclic GMP. GTP <=> 3',5'-Cyclic GMP + Diphosphate (R00434, EC 4.6.1.1). Catalysed by adenylate cyclase: CP981_24630.
  IDP <=> ITP. ATP + IDP <=> ADP + ITP (R00722, EC 2.7.4.6). Catalysed by nucleoside-diphosphate kinase: CP981_13385.
  ITP => IMP. ITP + H2O <=> IMP + Diphosphate (R00720, EC 3.6.1.66). Catalysed by XTP/dITP diphosphohydrolase: rdgB.
  ADP-ribose => D-Ribose 5-phosphate. ADP-ribose + H2O <=> AMP + D-Ribose 5-phosphate (R01054, EC 3.6.1.13, 3.6.1.-). Catalysed by ADP-ribose diphosphatase: CP981_13790.
  XTP => Xanthosine 5'-phosphate. XTP + H2O <=> Xanthosine 5'-phosphate + Diphosphate (R02720, EC 3.6.1.66). Catalysed by XTP/dITP diphosphohydrolase: rdgB.
  dIDP <=> dITP. ATP + dIDP <=> ADP + dITP (R03530, EC 2.7.4.6). Catalysed by nucleoside-diphosphate kinase: CP981_13385.
  dITP => 2'-Deoxyinosine 5'-phosphate. dITP + H2O <=> 2'-Deoxyinosine 5'-phosphate + Diphosphate (R03531, EC 3.6.1.66). Catalysed by XTP/dITP diphosphohydrolase: rdgB.
  2',3'-Cyclic AMP => 3'-AMP. 2',3'-Cyclic AMP + H2O <=> 3'-AMP (R03537, EC 3.1.4.16). Catalysed by 2',3'-cyclic-nucleotide 2'-phosphodiesterase / 3'-nucleotidase: CP981_09915.
  3'-AMP => Adenosine. 3'-AMP + H2O <=> Adenosine + Orthophosphate (R01562, EC 3.1.3.6). Catalysed by 2',3'-cyclic-nucleotide 2'-phosphodiesterase / 3'-nucleotidase: CP981_09915.
  2',3'-Cyclic GMP => Guanosine 3'-phosphate. 2',3'-Cyclic GMP + H2O <=> Guanosine 3'-phosphate (R05135, EC 3.1.4.16). Catalysed by 2',3'-cyclic-nucleotide 2'-phosphodiesterase / 3'-nucleotidase: CP981_09915.
  Guanosine 3'-phosphate => Guanosine. Guanosine 3'-phosphate + H2O <=> Guanosine + Orthophosphate (R02148, EC 3.1.3.6). Catalysed by 2',3'-cyclic-nucleotide 2'-phosphodiesterase / 3'-nucleotidase: CP981_09915.
  Sulfate => Adenylyl sulfate. ATP + Sulfate <=> Diphosphate + Adenylyl sulfate (R00529, EC 2.7.7.4). Catalysed by sulfate adenylyltransferase subunit 1: CP981_30100; sulfate adenylyltransferase subunit 2: cysD (CP981_30105).
  Adenylyl sulfate => 3'-Phosphoadenylyl sulfate. ATP + Adenylyl sulfate <=> ADP + 3'-Phosphoadenylyl sulfate (R00509, EC 2.7.1.25). Catalysed by adenylylsulfate kinase: cysC (CP981_30110).
  Adenylyl sulfate => P1,P4-Bis(5'-adenosyl)tetraphosphate. Adenylyl sulfate + ATP <=> Sulfate + P1,P4-Bis(5'-adenosyl)tetraphosphate (R01618, EC 2.7.7.53). Catalysed by ATP adenylyltransferase: CP981_07305.

[Modules complete in this genome]
  De novo purine biosynthesis, PRPP + glutamine => IMP (M00048)
  Adenine ribonucleotide biosynthesis, IMP => ADP,ATP (M00049)
  Guanine ribonucleotide biosynthesis, IMP => GDP,GTP (M00050)
  Deoxyribonucleotide biosynthesis, ADP/GDP/CDP/UDP => dATP/dGTP/dCTP/dUTP (M00053)
  PRPP biosynthesis, ribose-5P => PRPP (M00005)
  Purine degradation, xanthine => urea (M00546)
  Guanine ribonucleotide degradation, GMP => Urate (M00959)
  Adenine ribonucleotide degradation, AMP => Urate (M00958)
